Organism: Anopheles culicifacies. Proteins placed by automatic annotation (unreviewed entries).

Sub-pathway: acetoacetate and fumarate from L-phenylalanine
Step 1 of 6: phenylalanine 4-monooxygenase (EC 1.14.16.1). Genes: ACUA023268 (A0A182MPM0)
  (6R)-L-erythro-5,6,7,8-tetrahydrobiopterin + L-phenylalanine + O2 = (4aS,6R)-4a-hydroxy-L-erythro-5,6,7,8-tetrahydrobiopterin + L-tyrosine [RHEA:20273]
Step 2 of 6: tyrosine transaminase (EC 2.6.1.5); aromatic-amino-acid transaminase (EC 2.6.1.57). Genes: ACUA021494 (A0A182MM05)
  L-tyrosine + 2-oxoglutarate = 3-(4-hydroxyphenyl)pyruvate + L-glutamate [RHEA:15093]
Step 4 of 6: homogentisate 1,2-dioxygenase (EC 1.13.11.5). Genes: ACUA006063 (A0A182LZZ2)
  homogentisate + O2 = 4-maleylacetoacetate + H(+) [RHEA:15449]
Step 6 of 6: fumarylacetoacetase (EC 3.7.1.2). Genes: ACUA012885 (A0A182M9M7)
  4-fumarylacetoacetate + H2O = acetoacetate + fumarate + H(+) [RHEA:10244]

Pathway: L-phenylalanine degradation (amino-acid degradation) in Anopheles culicifacies.
